Organism: Sphingomonas jatrophae. Proteins placed by automatic annotation (unreviewed entries).

Sub-pathway: pyridoxal 5'-phosphate from pyridoxine 5'-phosphate
Step 1 of 1: pyridoxal 5'-phosphate synthase (EC 1.4.3.5). Genes: pdxH (SAMN05192580_1947, A0A1I6KYB2)
  pyridoxine 5'-phosphate + O2 = pyridoxal 5'-phosphate + H2O2 [RHEA:15149]
  pyridoxamine 5'-phosphate + O2 + H2O = pyridoxal 5'-phosphate + H2O2 + NH4(+) [RHEA:15817]

Pathway: pyridoxal 5'-phosphate salvage (cofactor metabolism) in Sphingomonas jatrophae.
